One subsystem of AGORA2 Dorea longicatena ERR1022475, a genome-scale metabolic model of Dorea longicatena ERR1022475, version 2.01: 35 reactions and 25 genes.

1. Adenylate Kinase, EC 2.7.4.3
   AMP + ATP <=> 2 ADP  (cytosol)
   Genes: ERR1022475.contigs.RAST.CDS.1515

2. adenylate kinase (Inorganic triphosphate), EC 2.7.4.3
   AMP + triphosphate(5-) <=> ADP + Diphosphate  (cytosol)
   Genes: ERR1022475.contigs.RAST.CDS.1515

3. Adenylate Cyclase, EC 4.6.1.1
   ATP => 3,5-cyclic AMP(1-) + Diphosphate  (cytosol)
   Genes: ERR1022475.contigs.RAST.CDS.359 or ERR1022475.contigs.RAST.CDS.359

4. ADPribose Diphosphatase, EC 3.6.1.13
   ADPribose + Water => AMP + 2 proton + alpha-D-Ribose 5-phosphate  (cytosol)
   Genes: ERR1022475.contigs.RAST.CDS.1118 or ERR1022475.contigs.RAST.CDS.737

5. Adenylosuccinate Synthase, EC 6.3.4.4
   L-aspartate + GTP + IMP => N6-(1,2-Dicarboxyethyl)-AMP + GDP + 2 proton + hydrogenphosphate  (cytosol)
   Genes: ERR1022475.contigs.RAST.CDS.254

6. 3, 5-Bisphosphate Nucleotidase, EC 3.1.3.7, 3.1.3.97
   Water + adenosine 3,5-bismonophosphate(4-) => AMP + hydrogenphosphate  (cytosol)

7. ATPcytidine 5-Phosphotransferase, EC 2.7.1.213, 2.7.1.48
   ATP + Cytidine => ADP + CMP + proton  (cytosol)
   Genes: ERR1022475.contigs.RAST.CDS.2575

8. cytidine kinase (GTP), EC 2.7.1.213, 2.7.1.48
   Cytidine + GTP => CMP + GDP + proton  (cytosol)
   Genes: ERR1022475.contigs.RAST.CDS.2575

9. ITPcytidine 5-phosphotransferase, EC 2.7.4.14
   Cytidine + ITP(3-) => CMP + proton + IDP(3-)  (cytosol)
   Genes: ERR1022475.contigs.RAST.CDS.1218 or ERR1022475.contigs.RAST.CDS.2235 or ERR1022475.contigs.RAST.CDS.932 or ERR1022475.contigs.RAST.CDS.1411 or ERR1022475.contigs.RAST.CDS.1450 or ERR1022475.contigs.RAST.CDS.2807 or ERR1022475.contigs.RAST.CDS.1572 or ERR1022475.contigs.RAST.CDS.677

10. Cytidylate Kinase (CMP), EC 2.7.4.14, 2.7.4.25
   ATP + CMP <=> ADP + CDP  (cytosol)
   Genes: ERR1022475.contigs.RAST.CDS.2807 or ERR1022475.contigs.RAST.CDS.1572 or ERR1022475.contigs.RAST.CDS.677 or ERR1022475.contigs.RAST.CDS.1218 or ERR1022475.contigs.RAST.CDS.2235 or ERR1022475.contigs.RAST.CDS.932 or ERR1022475.contigs.RAST.CDS.1411 or ERR1022475.contigs.RAST.CDS.1450

11. Nucleoside-Diphosphate Kinase (ATP:CDP), EC 2.7.4.6
   ATP + CDP <=> ADP + CTP  (cytosol)

12. ribonucleoside-triphosphate reductase (CTP), EC 1.17.4.2
   CTP + Reduced thioredoxin => dCTP + Water + Oxidized thioredoxin  (cytosol)
   Genes: ERR1022475.contigs.RAST.CDS.3121

13. Cytidylate Kinase (dCMP), EC 2.7.4.13, 2.7.4.14, 2.7.4.25
   ATP + dCMP <=> ADP + dCDP  (cytosol)
   Genes: ERR1022475.contigs.RAST.CDS.1450 or ERR1022475.contigs.RAST.CDS.1411 or ERR1022475.contigs.RAST.CDS.1218 or ERR1022475.contigs.RAST.CDS.932 or ERR1022475.contigs.RAST.CDS.2235 or ERR1022475.contigs.RAST.CDS.677 or ERR1022475.contigs.RAST.CDS.1572 or ERR1022475.contigs.RAST.CDS.2807

14. Deoxyadenosine Deaminase, EC 3.5.4.4
   2-deoxyadenosine + Water + proton => Deoxyinosine + Ammonium  (cytosol)
   Genes: ERR1022475.contigs.RAST.CDS.2673

15. Deoxyguanylate Kinase (dGMP:ATP), EC 2.7.4.12, 2.7.4.13, 2.7.4.8
   ATP + dGMP <=> ADP + dGDP  (cytosol)
   Genes: ERR1022475.contigs.RAST.CDS.3165 or ERR1022475.contigs.RAST.CDS.2613

16. Deoxyuridine Phosphorylase, EC 2.4.2.1, 2.4.2.2, 2.4.2.3, 2.4.2.4
   Deoxyuridine + hydrogenphosphate <=> 2-Deoxy-D-ribose 1-phosphate + uracil  (cytosol)
   Genes: ERR1022475.contigs.RAST.CDS.2672

17. hypoxanthine dehydrogenase, EC 1.17.1.4
   Water + Hypoxanthine + Nicotinamide adenine dinucleotide => proton + Nicotinamide adenine dinucleotide - reduced + Xanthine  (cytosol)
   Genes: ERR1022475.contigs.RAST.CDS.168

18. Purine-Nucleoside Phosphorylase (Xanthosine), EC 2.4.2.-, 2.4.2.1
   hydrogenphosphate + xanthosine <=> alpha-D-Ribose 1-phosphate + Xanthine  (cytosol)
   Genes: ERR1022475.contigs.RAST.CDS.2672

19. Purine-Nucleoside Phosphorylase (Adenosine), EC 2.4.2.1
   Adenosine + hydrogenphosphate <=> Adenine + alpha-D-Ribose 1-phosphate  (cytosol)
   Genes: ERR1022475.contigs.RAST.CDS.2672

20. IMP Dehydrogenase, EC 1.1.1.205
   Water + IMP + Nicotinamide adenine dinucleotide => proton + Nicotinamide adenine dinucleotide - reduced + Xanthosine 5-phosphate  (cytosol)
   Genes: ERR1022475.contigs.RAST.CDS.2991

21. GMP Synthase, EC 6.3.5.2
   ATP + L-glutamine + Water + Xanthosine 5-phosphate => AMP + L-glutamate + GMP + 2 proton + Diphosphate  (cytosol)
   Genes: ERR1022475.contigs.RAST.CDS.425

22. Guanylate Kinase (GMP:ATP), EC 2.7.4.8
   ATP + GMP <=> ADP + GDP  (cytosol)
   Genes: ERR1022475.contigs.RAST.CDS.2613 or ERR1022475.contigs.RAST.CDS.3165

23. guanylate kinase (GMPdATP), EC 2.7.4.8
   dATP + GMP <=> dADP + GDP  (cytosol)
   Genes: ERR1022475.contigs.RAST.CDS.3165 or ERR1022475.contigs.RAST.CDS.2613

24. ATP:AMP Phosphotransferase Ec:2.7.4.11
   ATP + dAMP(2-) <=> ADP + dADP  (cytosol)
   Genes: ERR1022475.contigs.RAST.CDS.1515

25. Nucleoside-Diphosphate Kinase (ATP:GDP), EC 2.7.4.6
   ATP + GDP <=> ADP + GTP  (cytosol)

26. Nucleoside-Diphosphate Kinase (ATP:UDP), EC 2.7.4.6
   ATP + UDP <=> ADP + UTP  (cytosol)

27. CTP Synthase (NH3), EC 6.3.4.2
   ATP + Ammonium + UTP => ADP + CTP + 2 proton + hydrogenphosphate  (cytosol)
   Genes: ERR1022475.contigs.RAST.CDS.2870

28. UTPcytidine 5-phosphotransferase, EC 2.7.1.48
   Cytidine + UTP => CMP + proton + UDP  (cytosol)
   Genes: ERR1022475.contigs.RAST.CDS.2575

29. ribonucleoside-triphosphate reductase (UTP), EC 1.17.4.2
   Reduced thioredoxin + UTP => dUTP + Water + Oxidized thioredoxin  (cytosol)
   Genes: ERR1022475.contigs.RAST.CDS.3121

30. ribonucleoside-triphosphate reductase (ATP), EC 1.17.4.2
   ATP + Reduced thioredoxin => dATP + Water + Oxidized thioredoxin  (cytosol)
   Genes: ERR1022475.contigs.RAST.CDS.3121

31. ribonucleoside-triphosphate reductase (GTP), EC 1.17.4.2
   GTP + Reduced thioredoxin => dGTP + Water + Oxidized thioredoxin  (cytosol)
   Genes: ERR1022475.contigs.RAST.CDS.3121

32. Thymidylate Synthase, EC 2.1.1.45
   dUMP + 5,10-Methylenetetrahydrofolate => 7,8-Dihydrofolate + dTMP  (cytosol)
   Genes: ERR1022475.contigs.RAST.CDS.2226

33. DTMP Kinase, EC 2.7.4.12, 2.7.4.13, 2.7.4.9
   ATP + dTMP => ADP + dTDP  (cytosol)
   Genes: ERR1022475.contigs.RAST.CDS.3151

34. Nucleoside-Diphosphate Kinase (ATP:dTDP), EC 2.7.4.6
   ATP + dTDP <=> ADP + dTTP  (cytosol)

35. UMP Kinase, EC 2.7.4.14, 2.7.4.22, 2.7.4.4
   ATP + UMP <=> ADP + UDP  (cytosol)

Genes: ERR1022475.contigs.RAST.CDS.1515, ERR1022475.contigs.RAST.CDS.359, ERR1022475.contigs.RAST.CDS.1118, ERR1022475.contigs.RAST.CDS.737, ERR1022475.contigs.RAST.CDS.254, ERR1022475.contigs.RAST.CDS.2870, ERR1022475.contigs.RAST.CDS.2575, ERR1022475.contigs.RAST.CDS.1218, ERR1022475.contigs.RAST.CDS.2235, ERR1022475.contigs.RAST.CDS.932, ERR1022475.contigs.RAST.CDS.1411, ERR1022475.contigs.RAST.CDS.1450, ERR1022475.contigs.RAST.CDS.2807, ERR1022475.contigs.RAST.CDS.1572, ERR1022475.contigs.RAST.CDS.677, ERR1022475.contigs.RAST.CDS.2673, ERR1022475.contigs.RAST.CDS.3165, ERR1022475.contigs.RAST.CDS.2613, ERR1022475.contigs.RAST.CDS.3151, ERR1022475.contigs.RAST.CDS.2672, ERR1022475.contigs.RAST.CDS.425, ERR1022475.contigs.RAST.CDS.168, ERR1022475.contigs.RAST.CDS.2991, ERR1022475.contigs.RAST.CDS.3121, ERR1022475.contigs.RAST.CDS.2226

Subsystem: Nucleotide interconversion